DUMP biosynthesis in Kiloniella litopenaei

Class: Pyrimidine metabolism. Proteins placed by automatic annotation (unreviewed entries).

Sub-pathway: dUMP from dCTP (dUTP route)
Step 1 of 2: dCTP deaminase (EC 3.5.4.13). Genes: dcd (WH95_12705, A0A0M2RAK1)
  dCTP + H2O + H(+) = dUTP + NH4(+) [RHEA:22680]
Step 2 of 2: dUTP diphosphatase (EC 3.6.1.23). Genes: dut (WH95_15040, A0A0M2R329)
  dUTP + H2O = dUMP + diphosphate + H(+) [RHEA:10248]
